Organism: Baryphthengus martii. Proteins placed by automatic annotation (unreviewed entries).

Sub-pathway: glutathione from L-cysteine and L-glutamate
Step 1 of 2: glutamate--cysteine ligase (EC 6.3.2.2). Genes: Gclc (BARMAR_R08071, A0A7K9EUA3)
  L-cysteine + L-glutamate + ATP = gamma-L-glutamyl-L-cysteine + ADP + phosphate + H(+) [RHEA:13285]
Step 2 of 2: glutathione synthase (EC 6.3.2.3). Genes: Gss (BARMAR_R01021, A0A7K9EKY7)
  gamma-L-glutamyl-L-cysteine + glycine + ATP = glutathione + ADP + phosphate + H(+) [RHEA:13557]
  gamma-L-glutamyl-(2S)-2-aminobutanoate + glycine + ATP = ophthalmate + ADP + phosphate + H(+) [RHEA:72075]

Not placed at a step:
Other members. Genes: Gclm (BARMAR_R05941, A0A7K9E7K8)

Pathway: glutathione biosynthesis (sulfur metabolism) in Baryphthengus martii.
